# beta-Alanine metabolism - Neomoorella carbonis
KEGG pathway ncj00410
Organism: Neomoorella carbonis (Prokaryotes > Bacteria > Clostridia > Neomoorella)
Derived from the reference map by orthology, which does not show that the pathway is active here.
Only part of this genome's gene assignments is listed here.
Class: Metabolism > Metabolism of other amino acids

[Reactions]
* Propanoyl-CoA <=> Propenoyl-CoA. Electron-transferring flavoprotein + Propanoyl-CoA <=> Reduced electron-transferring flavoprotein + Propenoyl-CoA (R04432, EC 1.3.8.1). Catalysed by butyryl-CoA dehydrogenase: bcd_1 (MCACP_14220), bcd_2 (MCACP_25310).
* beta-Alanine => Pantothenate. ATP + (R)-Pantoate + beta-Alanine <=> AMP + Diphosphate + Pantothenate (R02473, EC 6.3.2.1). Catalysed by pantoate--beta-alanine ligase: panC (MCACP_01750).
* L-Aspartate => beta-Alanine. L-Aspartate <=> beta-Alanine + CO2 (R00489, EC 4.1.1.11). Catalysed by aspartate 1-decarboxylase: panD (MCACP_01760).
* 5,6-Dihydrouracil <=> 3-Ureidopropionate. 5,6-Dihydrouracil + H2O <=> 3-Ureidopropionate (R02269, EC 3.5.2.2). Catalysed by dihydropyrimidinase: hyuA (MCACP_21970).
